Organism: Pseudoalteromonas byunsanensis. Proteins placed by automatic annotation (unreviewed entries).

Other members. Genes: lspA (BIW53_13695, A0A1S1N8P1)

Pathway: lipoprotein biosynthesis (signal peptide cleavage) (protein modification) in Pseudoalteromonas byunsanensis.
